A KEGG organism pathway
Organism: Vreelandella alkaliphila (Prokaryotes > Bacteria > other Gammaproteobacteria > Vreelandella)
Genes are placed on KEGG's reference pathway by orthology. The organism may not use every step.

## Reaction sequence 1
1. L-Leucine <=> 4-Methyl-2-oxopentanoate. L-Leucine + 2-Oxoglutarate <=> 4-Methyl-2-oxopentanoate + L-Glutamate (R01090, EC 2.6.1.42). Catalysed by branched-chain amino acid aminotransferase: CUU95_02755, CUU95_03175.
2. 4-Methyl-2-oxopentanoate + Enzyme N6-(lipoyl)lysine => [Dihydrolipoyllysine-residue (2-methylpropanoyl)transferase] S-(3-methylbutanoyl)dihydrolipoyllysine. 4-Methyl-2-oxopentanoate + Thiamin diphosphate <=> 3-Methyl-1-hydroxybutyl-ThPP + CO2 (R07601, EC 1.2.4.4). Catalysed by 2-oxoisovalerate dehydrogenase E1 component subunit alpha: CUU95_15750; 2-oxoisovalerate dehydrogenase E1 component subunit beta: CUU95_15745. Then: 3-Methyl-1-hydroxybutyl-ThPP + Enzyme N6-(lipoyl)lysine <=> [Dihydrolipoyllysine-residue (2-methylpropanoyl)transferase] S-(3-methylbutanoyl)dihydrolipoyllysine + Thiamin diphosphate (R07602, EC 1.2.4.4). Catalysed by 2-oxoisovalerate dehydrogenase E1 component subunit alpha: CUU95_15750; 2-oxoisovalerate dehydrogenase E1 component subunit beta: CUU95_15745.
3. [Dihydrolipoyllysine-residue (2-methylpropanoyl)transferase] S-(3-methylbutanoyl)dihydrolipoyllysine => 3-Methylbutanoyl-CoA + Enzyme N6-(dihydrolipoyl)lysine. 3-Methylbutanoyl-CoA + Enzyme N6-(dihydrolipoyl)lysine <=> CoA + [Dihydrolipoyllysine-residue (2-methylpropanoyl)transferase] S-(3-methylbutanoyl)dihydrolipoyllysine (R04097, EC 2.3.1.168). Catalysed by 2-oxoisovalerate dehydrogenase E2 component (dihydrolipoyl transacylase): CUU95_15740.
4. Enzyme N6-(dihydrolipoyl)lysine => Enzyme N6-(lipoyl)lysine. Enzyme N6-(dihydrolipoyl)lysine + NAD+ <=> Enzyme N6-(lipoyl)lysine + NADH + H+ (R07618, EC 1.8.1.4). Catalysed by dihydrolipoyl dehydrogenase: lpdA (CUU95_00930).
5. From the product of step 3: 3-Methylbutanoyl-CoA => 3-Methylcrotonyl-CoA. 3-Methylbutanoyl-CoA + FAD <=> 3-Methylcrotonyl-CoA + FADH2 (R04095, EC 1.3.8.4). Catalysed by isovaleryl-CoA dehydrogenase: CUU95_14045.
6. 3-Methylcrotonyl-CoA => 3-Methylglutaconyl-CoA. ATP + 3-Methylcrotonyl-CoA + HCO3- <=> ADP + Orthophosphate + 3-Methylglutaconyl-CoA (R04138, EC 6.4.1.4). Catalysed by 3-methylcrotonyl-CoA carboxylase alpha subunit: CUU95_14030; 3-methylcrotonyl-CoA carboxylase beta subunit: CUU95_14040.
7. 3-Methylglutaconyl-CoA <=> (S)-3-Hydroxy-3-methylglutaryl-CoA. (S)-3-Hydroxy-3-methylglutaryl-CoA <=> 3-Methylglutaconyl-CoA + H2O (R02085, EC 4.2.1.18). Catalysed by methylglutaconyl-CoA hydratase: CUU95_14035.
8. (S)-3-Hydroxy-3-methylglutaryl-CoA => Acetoacetate. (S)-3-Hydroxy-3-methylglutaryl-CoA <=> Acetyl-CoA + Acetoacetate (R01360, EC 4.1.3.4). Catalysed by hydroxymethylglutaryl-CoA lyase: CUU95_08795, CUU95_14025.

## Further reactions
- 3-Methyl-2-oxobutanoic acid + Thiamin diphosphate => 2-Methyl-1-hydroxypropyl-ThPP. 3-Methyl-2-oxobutanoic acid + Thiamin diphosphate <=> 2-Methyl-1-hydroxypropyl-ThPP + CO2 (R07599, EC 1.2.4.4). Catalysed by 2-oxoisovalerate dehydrogenase E1 component subunit alpha: CUU95_15750; 2-oxoisovalerate dehydrogenase E1 component subunit beta: CUU95_15745.
- 2-Methyl-1-hydroxypropyl-ThPP + Enzyme N6-(lipoyl)lysine <=> [Dihydrolipoyllysine-residue (2-methylpropanoyl)transferase] S-(2-methylpropanoyl)dihydrolipoyllysine + Thiamin diphosphate (R07600, EC 1.2.4.4). Catalysed by 2-oxoisovalerate dehydrogenase E1 component subunit alpha: CUU95_15750; 2-oxoisovalerate dehydrogenase E1 component subunit beta: CUU95_15745.
- (S)-3-Methyl-2-oxopentanoic acid + Thiamin diphosphate => 2-Methyl-1-hydroxybutyl-ThPP. (S)-3-Methyl-2-oxopentanoic acid + Thiamin diphosphate <=> 2-Methyl-1-hydroxybutyl-ThPP + CO2 (R07603, EC 1.2.4.4). Catalysed by 2-oxoisovalerate dehydrogenase E1 component subunit alpha: CUU95_15750; 2-oxoisovalerate dehydrogenase E1 component subunit beta: CUU95_15745.
- Enzyme N6-(lipoyl)lysine + 2-Methyl-1-hydroxybutyl-ThPP => [Dihydrolipoyllysine-residue (2-methylpropanoyl)transferase] S-(2-methylbutanoyl)dihydrolipoyllysine + Thiamin diphosphate. 2-Methyl-1-hydroxybutyl-ThPP + Enzyme N6-(lipoyl)lysine <=> [Dihydrolipoyllysine-residue (2-methylpropanoyl)transferase] S-(2-methylbutanoyl)dihydrolipoyllysine + Thiamin diphosphate (R07604, EC 1.2.4.4). Catalysed by 2-oxoisovalerate dehydrogenase E1 component subunit alpha: CUU95_15750; 2-oxoisovalerate dehydrogenase E1 component subunit beta: CUU95_15745.
- [Dihydrolipoyllysine-residue (2-methylpropanoyl)transferase] S-(2-methylbutanoyl)dihydrolipoyllysine => (S)-2-Methylbutanoyl-CoA + Enzyme N6-(dihydrolipoyl)lysine. (S)-2-Methylbutanoyl-CoA + Enzyme N6-(dihydrolipoyl)lysine <=> CoA + [Dihydrolipoyllysine-residue (2-methylpropanoyl)transferase] S-(2-methylbutanoyl)dihydrolipoyllysine (R03174, EC 2.3.1.168). Catalysed by 2-oxoisovalerate dehydrogenase E2 component (dihydrolipoyl transacylase): CUU95_15740.
- 2-Methylbut-2-enoyl-CoA => (2S,3S)-3-Hydroxy-2-methylbutanoyl-CoA. (2S,3S)-3-Hydroxy-2-methylbutanoyl-CoA <=> 2-Methylbut-2-enoyl-CoA + H2O (R04204, EC 4.2.1.17). Catalysed by enoyl-CoA hydratase: CUU95_07660; 3-hydroxyacyl-CoA dehydrogenase / enoyl-CoA hydratase / 3-hydroxybutyryl-CoA epimerase / enoyl-CoA isomerase: CUU95_17645.
- (2S,3S)-3-Hydroxy-2-methylbutanoyl-CoA <=> 2-Methylacetoacetyl-CoA. (2S,3S)-3-Hydroxy-2-methylbutanoyl-CoA + NAD+ <=> 2-Methylacetoacetyl-CoA + NADH + H+ (R04203, EC 1.1.1.35). Catalysed by 3-hydroxyacyl-CoA dehydrogenase / enoyl-CoA hydratase / 3-hydroxybutyryl-CoA epimerase / enoyl-CoA isomerase: CUU95_17645.
- 2-Methylacetoacetyl-CoA => Propanoyl-CoA + Acetyl-CoA. Propanoyl-CoA + Acetyl-CoA <=> CoA + 2-Methylacetoacetyl-CoA (R00927, EC 2.3.1.16). Catalysed by acetyl-CoA acyltransferase: CUU95_04600, CUU95_17640.
- Acetyl-CoA <=> Acetoacetyl-CoA. 2 Acetyl-CoA <=> CoA + Acetoacetyl-CoA (R00238, EC 2.3.1.16, 2.3.1.9). Catalysed by acetyl-CoA C-acetyltransferase: CUU95_04165, CUU95_17685, CUU95_17785; acetyl-CoA acyltransferase: CUU95_04600, CUU95_17640.
- [Dihydrolipoyllysine-residue (2-methylpropanoyl)transferase] S-(2-methylpropanoyl)dihydrolipoyllysine => 2-Methylpropanoyl-CoA + Enzyme N6-(dihydrolipoyl)lysine. 2-Methylpropanoyl-CoA + Enzyme N6-(dihydrolipoyl)lysine <=> CoA + [Dihydrolipoyllysine-residue (2-methylpropanoyl)transferase] S-(2-methylpropanoyl)dihydrolipoyllysine (R02662, EC 2.3.1.168). Catalysed by 2-oxoisovalerate dehydrogenase E2 component (dihydrolipoyl transacylase): CUU95_15740.
- 2-Methylprop-2-enoyl-CoA => (S)-3-Hydroxyisobutyryl-CoA. 2-Methylprop-2-enoyl-CoA + H2O <=> (S)-3-Hydroxyisobutyryl-CoA (R04224, EC 4.2.1.17). Catalysed by enoyl-CoA hydratase: CUU95_07660; 3-hydroxyacyl-CoA dehydrogenase / enoyl-CoA hydratase / 3-hydroxybutyryl-CoA epimerase / enoyl-CoA isomerase: CUU95_17645.
- (S)-3-Hydroxyisobutyrate <=> (S)-Methylmalonate semialdehyde. (S)-3-Hydroxyisobutyrate + NAD+ <=> (S)-Methylmalonate semialdehyde + NADH + H+ (R05066, EC 1.1.1.31). Catalysed by 3-hydroxyisobutyrate dehydrogenase: mmsB (CUU95_14090).
- 3-Methylcrotonyl-CoA <=> 3-Hydroxyisovaleryl-CoA. 3-Hydroxyisovaleryl-CoA <=> 3-Methylcrotonyl-CoA + H2O (R04137, EC 4.2.1.17). Catalysed by enoyl-CoA hydratase: CUU95_07660; 3-hydroxyacyl-CoA dehydrogenase / enoyl-CoA hydratase / 3-hydroxybutyryl-CoA epimerase / enoyl-CoA isomerase: CUU95_17645.
- Acetoacetate <=> Acetoacetyl-CoA. Succinyl-CoA + Acetoacetate <=> Succinate + Acetoacetyl-CoA (R00410, EC 2.8.3.5). Catalysed by 3-oxoacid CoA-transferase subunit A: CUU95_15040; 3-oxoacid CoA-transferase subunit B: CUU95_15045.
- L-Valine <=> 3-Methyl-2-oxobutanoic acid. L-Valine + 2-Oxoglutarate <=> 3-Methyl-2-oxobutanoic acid + L-Glutamate (R01214, EC 2.6.1.42). Catalysed by branched-chain amino acid aminotransferase: CUU95_02755, CUU95_03175.
- 2-Methyl-3-oxopropanoate => Propanoyl-CoA. 2-Methyl-3-oxopropanoate + CoA + NAD+ <=> Propanoyl-CoA + CO2 + NADH + H+ (R00922, EC 1.2.1.27). Catalysed by malonate-semialdehyde dehydrogenase (acetylating) / methylmalonate-semialdehyde dehydrogenase: mmsA (CUU95_08225), mmsA (CUU95_08480), mmsA (CUU95_11065), mmsA (CUU95_11345).
- L-Isoleucine <=> (S)-3-Methyl-2-oxopentanoic acid. L-Isoleucine + 2-Oxoglutarate <=> (S)-3-Methyl-2-oxopentanoic acid + L-Glutamate (R02199, EC 2.6.1.42). Catalysed by branched-chain amino acid aminotransferase: CUU95_02755, CUU95_03175.
- L-3-Aminoisobutanoate <=> (S)-Methylmalonate semialdehyde. L-Alanine + (S)-Methylmalonate semialdehyde <=> Pyruvate + L-3-Aminoisobutanoate (R04187, EC 2.6.1.18). Catalysed by beta-alanine--pyruvate transaminase: CUU95_08475.
- L-3-Aminoisobutanoate <=> (S)-Methylmalonate semialdehyde. L-3-Aminoisobutanoate + 2-Oxoglutarate <=> (S)-Methylmalonate semialdehyde + L-Glutamate (R04188, EC 2.6.1.22). Catalysed by 4-aminobutyrate aminotransferase / (S)-3-amino-2-methylpropionate transaminase / 5-aminovalerate transaminase: gabT (CUU95_02550), gabT (CUU95_08435).

The pathway described above: Valine, leucine and isoleucine degradation - Vreelandella alkaliphila
KEGG pathway halk00280
Class: Metabolism > Amino acid metabolism

## Modules complete in this genome
- Leucine degradation, leucine => acetoacetate + acetyl-CoA (M00036)
